Pathway: Biosynthesis of unsaturated fatty acids - Acidiferrobacter sp. SPIII_3
KEGG pathway acii01040
Organism: Acidiferrobacter sp. SPIII_3 (Prokaryotes > Bacteria > other Gammaproteobacteria > Acidiferrobacter)
Projected from a reference pathway through KEGG orthologs, so not all of it need apply to this organism.
Class: Metabolism > Lipid metabolism

[Reactions]
- Palmitoyl-CoA => Hexadecanoic acid. Palmitoyl-CoA + H2O <=> CoA + Hexadecanoic acid (R01274, EC 3.1.2.-). Catalysed by acyl-CoA thioesterase: C4901_08415.
- Stearoyl-CoA => Oleoyl-CoA. Stearoyl-CoA + 2 Ferrocytochrome b5 + Oxygen + 2 H+ <=> Oleoyl-CoA + 2 Ferricytochrome b5 + 2 H2O (R02222, EC 1.14.19.1). Catalysed by stearoyl-CoA desaturase (Delta-9 desaturase): C4901_04050.
- Palmitoyl-CoA => Palmitoleoyl-CoA. Palmitoyl-CoA + 2 Ferrocytochrome b5 + Oxygen + 2 H+ <=> Palmitoleoyl-CoA + 2 Ferricytochrome b5 + 2 H2O (R12173, EC 1.14.19.1). Catalysed by stearoyl-CoA desaturase (Delta-9 desaturase): C4901_04050.
